7,8-dihydroneopterin triphosphate biosynthesis in Flavobacterium sediminis

Class: Cofactor biosynthesis. Proteins placed by automatic annotation (unreviewed entries).

Sub-pathway: 7,8-dihydroneopterin triphosphate from GTP
Step 1 of 1: GTP cyclohydrolase I (EC 3.5.4.16). Genes: folE (DI487_01165, A0A2U8QRY6)
  GTP + H2O = 7,8-dihydroneopterin 3'-triphosphate + formate + H(+) [RHEA:17473]
